Glycerolipid metabolism - Marixanthomonas sp. SCSIO 43207
KEGG pathway marx00561
Organism: Marixanthomonas sp. SCSIO 43207 (Prokaryotes > Bacteria > Bacteroidota > Marixanthomonas)
Genes are placed on KEGG's reference pathway by orthology. The organism may not use every step.
Class: Metabolism > Lipid metabolism

## Reactions
  1-Acyl-sn-glycerol 3-phosphate => Phosphatidate. Phosphatidate + CoA <=> 1-Acyl-sn-glycerol 3-phosphate + Acyl-CoA (R02241, EC 2.3.1.51). Catalysed by 1-acyl-sn-glycerol-3-phosphate acyltransferase: INR76_03530, INR76_03695.
  1,2-Diacyl-sn-glycerol => Phosphatidate. ATP + 1,2-Diacyl-sn-glycerol <=> ADP + Phosphatidate (R02240, EC 2.7.1.107). Catalysed by diacylglycerol kinase (ATP): INR76_10015.
  D-Glyceraldehyde <=> D-Glycerate. D-Glyceraldehyde + NAD+ + H2O <=> D-Glycerate + NADH + H+ (R01752, EC 1.2.1.3). Catalysed by aldehyde dehydrogenase (NAD+): INR76_09515.
  Glycerol <=> D-Glyceraldehyde. Glycerol + NADP+ <=> D-Glyceraldehyde + NADPH + H+ (R01041, EC 1.1.1.2). Catalysed by alcohol dehydrogenase (NADP+): INR76_10315.
